# Achn121041 targets

Organism: Actinidia chinensis
Source: PlantRegMap
Method: promoter scan with the factor's binding motif, no further support

Genes with the motif in their promoter (314):
Achn002491, Achn002511, Achn002741, Achn009121, Achn010081, Achn011201, Achn011901, Achn015581, Achn015901, Achn016791, Achn018581, Achn019091, Achn020011, Achn021411, Achn022581, Achn027151, Achn028261, Achn031151, Achn034691, Achn034771, Achn035791, Achn039301, Achn040181, Achn040841, Achn041811,
Achn045991, Achn048421, Achn048921, Achn049401, Achn056031, Achn056871, Achn057261, Achn057351, Achn057791, Achn059301, Achn059381, Achn059731, Achn060021, Achn060491, Achn061291, Achn061511, Achn061581, Achn061771, Achn062281, Achn063881, Achn065011, Achn065101, Achn065121, Achn066631, Achn066781,
Achn066901, Achn067021, Achn068121, Achn068391, Achn071461, Achn072141, Achn072661, Achn076611, Achn076621, Achn077011, Achn077061, Achn079351, Achn080381, Achn081451, Achn082061, Achn082711, Achn087191, Achn087881, Achn087941, Achn088181, Achn093291, Achn093481, Achn094611, Achn096221, Achn097161,
Achn104301, Achn104371, Achn105381, Achn106581, Achn107451, Achn107471, Achn108631, Achn109861, Achn110931, Achn111881, Achn112191, Achn115411, Achn118111, Achn118791, Achn121311, Achn121761, Achn122821, Achn123581, Achn127241, Achn128971, Achn131311, Achn133581, Achn134241, Achn136271, Achn138231,
Achn138721, Achn138831, Achn143141, Achn145251, Achn145711, Achn146471, Achn147441, Achn147771, Achn149741, Achn150281, Achn153411, Achn154301, Achn155241, Achn158701, Achn159061, Achn159251, Achn159651, Achn162401, Achn163191, Achn163491, Achn164221, Achn164391, Achn164771, Achn165901, Achn166211,
Achn166221, Achn166291, Achn167631, Achn169641, Achn178131, Achn179531, Achn179591, Achn179611, Achn180351, Achn180571, Achn183991, Achn185141, Achn185751, Achn186821, Achn187201, Achn187211, Achn187271, Achn187791, Achn189721, Achn189771, Achn190791, Achn191151, Achn191221, Achn192051, Achn192281,
Achn192821, Achn195501, Achn196821, Achn196871, Achn197151, Achn197221, Achn198601, Achn199811, Achn201491, Achn202831, Achn203281, Achn205971, Achn207861, Achn208151, Achn209431, Achn213341, Achn214851, Achn215041, Achn216821, Achn217351, Achn221291, Achn221791, Achn221941, Achn223561, Achn228531,
Achn229861, Achn232151, Achn233741, Achn240001, Achn241231, Achn244001, Achn246521, Achn248051, Achn248211, Achn249461, Achn249471, Achn249901, Achn250781, Achn250841, Achn250941, Achn251311, Achn252271, Achn252731, Achn253721, Achn253761, Achn254881, Achn255191, Achn255951, Achn256651, Achn256841,
Achn257961, Achn258201, Achn260261, Achn260711, Achn265961, Achn266021, Achn267751, Achn268801, Achn271261, Achn272211, Achn274301, Achn276991, Achn277231, Achn277251, Achn282171, Achn282871, Achn283091, Achn284011, Achn284221, Achn287401, Achn287511, Achn287651, Achn289061, Achn289601, Achn293901,
Achn294901, Achn295101, Achn295581, Achn297661, Achn298291, Achn298641, Achn298761, Achn299561, Achn303311, Achn304141, Achn304971, Achn307601, Achn307781, Achn307851, Achn310451, Achn311181, Achn312221, Achn315261, Achn316631, Achn317791, Achn318261, Achn319381, Achn319401, Achn321501, Achn321861,
Achn322521, Achn325551, Achn325581, Achn327291, Achn327851, Achn327861, Achn332041, Achn332731, Achn333781, Achn334841, Achn338821, Achn339421, Achn340071, Achn340581, Achn341921, Achn341961, Achn342031, Achn342251, Achn343721, Achn345651, Achn346981, Achn347081, Achn348221, Achn348381, Achn348991,
Achn349661, Achn351701, Achn353361, Achn358561, Achn361071, Achn362431, Achn363311, Achn364991, Achn365581, Achn367751, Achn367781, Achn368161, Achn370781, Achn370811, Achn374491, Achn375351, Achn376911, Achn378741, Achn379991, Achn380771, Achn380781, Achn380991, Achn381331, Achn381741, Achn382011,
Achn382081, Achn382381, Achn384471, Achn385371, Achn386561, Achn387591, Achn387681, Achn387691, Achn388001, Achn388261, Achn389091, Achn389561, Achn390601, Achn391181
